MapMan bin: External stimuli response > pathogen > pattern-triggered immunity (PTI) network > bacterial elicitor response > FLS2-BAK1 flagellin receptor complex > dynamically associated protein kinase (BIK1)
Species: Acer truncatum
Database: MapMan bin assignment (PLAZA 5.0)
Identifier: 26.9.1.1.1.3
Parent bin: External stimuli response > pathogen > pattern-triggered immunity (PTI) network > bacterial elicitor response > FLS2-BAK1 flagellin receptor complex

Genes assigned to this bin (3):
- Atru.chr12.443
- Atru.chr3.3924
- Atru.chr8.1980
